GDP-alpha-D-mannose biosynthesis in Lachnellula occidentalis

Class: Nucleotide-sugar biosynthesis. Proteins placed by automatic annotation (unreviewed entries).

Sub-pathway: alpha-D-mannose 1-phosphate from D-fructose 6-phosphate
Step 1 of 2: mannose-6-phosphate isomerase (EC 5.3.1.8). Genes: pmi1 (LOCC1_G002072, A0A8H8S9D7), 103E1.170 (LOCC1_G002552, A0A8H8UF99)
  D-mannose 6-phosphate = D-fructose 6-phosphate [RHEA:12356]
Step 2 of 2: phosphomannomutase (EC 5.4.2.8). Genes: pmm1 (LOCC1_G002093, A0A8H8S5U6)
  alpha-D-mannose 1-phosphate = D-mannose 6-phosphate [RHEA:11140]

Sub-pathway: GDP-alpha-D-mannose from alpha-D-mannose 1-phosphate (GTP route)
Step 1 of 1: mannose-1-phosphate guanylyltransferase (EC 2.7.7.13). Genes: mpg-1 (LOCC1_G003806, A0A8H8S1U4)
  alpha-D-mannose 1-phosphate + GTP + H(+) = GDP-alpha-D-mannose + diphosphate [RHEA:15229]
